Gut microbiome atlas model msp_0480: genome-scale metabolic model of unclassified Lachnospiraceae (metagenomic species pangenome msp_0480)
An automatically built model of a metagenomic species pangenome from the Human Gut Microbiome Atlas. It has no gene rules.

The model has 1400 reactions, 1417 metabolites and 0 genes. Metabolites by compartment: cytosol 1274, boundary 142, extracellularC 1.
The model file names no subsystems; reactions are grouped by the subsystem or pathway that their identifiers have in BiGG, VMH, KEGG or MetaCyc, so a group may be only a fragment of its pathway.

Subsystems (reactions, genes):
- Reactions with no subsystem: 393, 0
- Transport: 153, 0
- Exchange and demand reactions: 133, 0
- Purine metabolism: 60, 0
- Pyrimidine metabolism: 48, 0
- Porphyrin and chlorophyll metabolism: 35, 0
- Cysteine and methionine metabolism: 33, 0
- Amino sugar and nucleotide sugar metabolism: 23, 0
- Arginine and proline metabolism: 21, 0
- Starch and sucrose metabolism: 20, 0
- Galactose metabolism: 18, 0
- One carbon pool by folate: 16, 0
- Terpenoid backbone biosynthesis: 16, 0
- Glycolysis / Gluconeogenesis: 14, 0
- Lysine biosynthesis: 14, 0
- Aminoacyl-tRNA biosynthesis: 14, 0
- Alanine, aspartate and glutamate metabolism: 13, 0
- Phenylalanine, tyrosine and tryptophan biosynthesis: 13, 0
- Fatty acid biosynthesis: 13, 0
- Pantothenate and CoA biosynthesis: 12, 0
- Nicotinate and nicotinamide metabolism: 12, 0
- Valine, leucine and isoleucine biosynthesis: 12, 0
- Glycine, serine and threonine metabolism: 11, 0
- Pentose and glucuronate interconversions: 11, 0
- Thiamine metabolism: 11, 0
- Glycerophospholipid metabolism: 11, 0
- Pentose phosphate pathway: 11, 0
- Glycerolipid metabolism: 10, 0
- Histidine metabolism: 10, 0
- Ubiquinone and other terpenoid-quinone biosynthesis: 9, 0
- Fructose and mannose metabolism: 9, 0
- Folate biosynthesis: 9, 0
- Fatty Acid Degradation: 9, 0
- Citrate cycle (TCA cycle): 8, 0
- Glyoxylate and dicarboxylate metabolism: 8, 0
- Peptidoglycan biosynthesis: 8, 0
- Pyruvate metabolism: 7, 0
- Glutathione metabolism: 7, 0
- Streptomycin biosynthesis: 6, 0
- Propanoate metabolism: 6, 0
- Butanoate metabolism: 6, 0
- Benzoate degradation: 6, 0
- Selenocompound metabolism: 6, 0
- Riboflavin metabolism: 5, 0
- Vitamin B6 metabolism: 5, 0
- Phenylalanine metabolism: 5, 0
- Phosphonate and phosphinate metabolism: 5, 0
- Sphingolipid metabolism: 5, 0
- Lipopolysaccharide biosynthesis: 5, 0
- Chloroalkane and chloroalkene degradation: 5, 0
- beta-Alanine metabolism: 4, 0
- Nitrogen metabolism: 4, 0
- Primary bile acid biosynthesis: 4, 0
- Chlorocyclohexane and chlorobenzene degradation: 4, 0
- Drug metabolism - other enzymes: 4, 0
- Taurine and hypotaurine metabolism: 3, 0
- D-Glutamine and D-glutamate metabolism: 3, 0
- Methane metabolism: 3, 0
- Biotin metabolism: 3, 0
- D-Arginine and D-ornithine metabolism: 3, 0
- Polyketide sugar unit biosynthesis: 3, 0
- D-Alanine metabolism: 2, 0
- Synthesis and degradation of ketone bodies: 2, 0
- Lysine degradation: 2, 0
- Carbon fixation in photosynthetic organisms: 2, 0
- Inositol phosphate metabolism: 2, 0
- Cyanoamino acid metabolism: 2, 0
- enterobacterial common antigen biosynthesis: 2, 0
- Phenylpropanoid biosynthesis: 2, 0
- Ascorbate and aldarate metabolism: 2, 0
- Naphthalene degradation: 2, 0
- Arachidonic acid metabolism: 2, 0
- Aminobenzoate degradation: 2, 0
- (aminomethyl)phosphonate degradation: 1, 0
- pyruvate fermentation to acetate and lactate I: 1, 0
- superoxide radicals degradation: 1, 0
- glucose and glucose-1-phosphate degradation: 1, 0
- Sulfur metabolism: 1, 0
- S-methyl-5-thio-alpha-D-ribose 1-phosphate degradation II: 1, 0
- Tryptophan metabolism: 1, 0
- beta-alanine biosynthesis II: 1, 0
- Toluene degradation: 1, 0
- succinoglycan biosynthesis: 1, 0
- sedoheptulose bisphosphate bypass: 1, 0
- L-lysine biosynthesis I: 1, 0
- phenylmercury acetate degradation: 1, 0
- superpathway of seleno-compound metabolism: 1, 0
- Caprolactam degradation: 1, 0
- Valine, leucine and isoleucine degradation: 1, 0
- lactose degradation II: 1, 0
- Tyrosine metabolism: 1, 0
- Biosynthesis of ansamycins: 1, 0
- Biosynthesis of vancomycin group antibiotics: 1, 0
- colanic acid building blocks biosynthesis: 1, 0
- Penicillin and cephalosporin biosynthesis: 1, 0
- long-chain fatty acid activation: 1, 0
- N-Glycan biosynthesis: 1, 0
- Ether lipid metabolism: 1, 0
- Glycosphingolipid biosynthesis - ganglio series: 1, 0
- arsenate detoxification I (glutaredoxin): 1, 0
- UREA CYCLE: 1, 0
- vancomycin resistance I: 1, 0
- Biosynthesis of unsaturated fatty acids: 1, 0
- superpathway of branched chain amino acid biosynthesis: 1, 0
- spermine and spermidine degradation I: 1, 0
- superpathway of phospholipid biosynthesis I (bacteria): 1, 0
- fructoselysine and psicoselysine degradation: 1, 0
- Flavone and flavonol biosynthesis: 1, 0
- Limonene and pinene degradation: 1, 0
- ATP biosynthesis: 1, 0
- L-leucine degradation I: 1, 0

Biomass reaction Biomass_Bacteria: 54.613 H2O + 59.98 ATP + 0.001787 NAD + 4.5e-05 NADH + 0.000335 NADPH + 0.000112 NADP + 0.000168 CoA + 0.01128 NH3 + 0.000223 FAD + 0.000223 Pyridoxal phosphate + 0.000223 S-Adenosyl-L-methionine + 0.000279 Acetyl-CoA + 0.2557 L-Glutamate + 0.000223 Heme + 0.003008 Mn2+ + 0.5953 Glycine + 0.003008 Zn2+ + 0.4991 L-Alanine + 0.2091 GTP + 0.3334 L-Lysine + 0.2342 L-Aspartate + 0.000223 GSH + 0.00376 Sulfate + 0.2874 L-Arginine + 0.1298 CTP + 0.2557 L-Glutamine + 0.2097 L-Serine + 0.000223 TPP + 0.003008 Cu2+ + 0.1493 L-Methionine + 0.1401 UTP + 0.004512 Ca2+ + 0.05523 L-Tryptophan + 0.18 L-Phenylalanine + 0.134 L-Tyrosine + 3.1e-05 Malonyl-CoA + 9.8e-05 Succinyl-CoA + 0.08899 L-Cysteine + 0.000223 Tetrahydrofolate + 0.004512 Cl- + 0.4378 L-Leucine + 0.02481 dATP + 0.03327 Putrescine + 0.0921 L-Histidine + 0.000223 5-10-Methylenetetrahydrofolate + 0.2148 L-Proline + 0.2342 L-Asparagine + 0.003008 Co2+ + 0.4119 L-Valine + 0.2465 L-Threonine + 0.000223 10-Formyltetrahydrofolate + 0.000223 Chorismate + 0.000223 Riboflavin + 0.02561 dGTP + 0.007519 Mg + 0.006744 Spermidine + 0.2823 L-Isoleucine + 0.000223 5-Methyltetrahydrofolate + 0.02561 dCTP + 0.02481 TTP + 0.000223 Siroheme + 5.5e-05 Bactoprenyl diphosphate + 0.006767 Fe2+ + 0.006767 fe3 + 0.001345 two linked disacharide tripeptide murein units (uncrosslinked, middle of chain) + 0.000605 two disacharide linked murein units, tripeptide crosslinked tetrapeptide (A2pm->D-ala) (middle of chain) + 0.005381 two linked disacharide tetrapeptide murein units (uncrosslinked, middle of chain) + 0.005448 two disacharide linked murein units, tetrapeptide corsslinked tetrapeptide (A2pm->D-ala) (middle of chain) + 0.000673 three disacharide linked murein units (tetrapeptide crosslinked tetrapeptide (A2pm->D-ala) & tetrapeptide corsslinked tetrapeptide (A2pm->D-ala)) (middle of chain) => 59.81 ADP + 58.8062 Phosphate + 0.7498 PPi + 59.81 H+ + Biomass